# Rsa1.0_00030.1_g00036.1 targets

Organism: Raphanus sativus
Source: PlantRegMap
Method: promoter motif matches that lie in conserved elements or pass the FunTFBS conservation filter

Targets with a functional binding site (FunTFBS) (69):
Rsa1.0_04357.1_g00001.1, Rsa1.0_00127.1_g00022.1, Rsa1.0_00083.1_g00024.1, Rsa1.0_00533.1_g00015.1, Rsa1.0_00329.1_g00009.1, Rsa1.0_06545.1_g00003.1, Rsa1.0_01913.1_g00001.1, Rsa1.0_00734.1_g00001.1, Rsa1.0_00006.1_g00060.1, Rsa1.0_01236.1_g00002.1, Rsa1.0_01075.1_g00007.1, Rsa1.0_01289.1_g00005.1, Rsa1.0_05939.1_g00002.1, Rsa1.0_01104.1_g00024.1, Rsa1.0_02852.1_g00004.1, Rsa1.0_00090.1_g00027.1, Rsa1.0_01356.1_g00008.1, Rsa1.0_00020.1_g00017.1, Rsa1.0_00105.1_g00024.1, Rsa1.0_00001.1_g00062.1, Rsa1.0_02613.1_g00004.1, Rsa1.0_02142.1_g00003.1, Rsa1.0_00498.1_g00015.1, Rsa1.0_00024.1_g00029.1, Rsa1.0_00991.1_g00021.1,
Rsa1.0_00362.1_g00001.1, Rsa1.0_02133.1_g00003.1, Rsa1.0_01210.1_g00003.1, Rsa1.0_01595.1_g00010.1, Rsa1.0_00177.1_g00002.1, Rsa1.0_01682.1_g00009.1, Rsa1.0_00253.1_g00015.1, Rsa1.0_01926.1_g00003.1, Rsa1.0_00374.1_g00010.1, Rsa1.0_01104.1_g00025.1, Rsa1.0_06371.1_g00002.1, Rsa1.0_01989.1_g00003.1, Rsa1.0_03843.1_g00001.1, Rsa1.0_02589.1_g00002.1, Rsa1.0_03406.1_g00004.1, Rsa1.0_03590.1_g00001.1, Rsa1.0_01996.1_g00001.1, Rsa1.0_00161.1_g00020.1, Rsa1.0_02043.1_g00010.1, Rsa1.0_00678.1_g00005.1, Rsa1.0_01989.1_g00005.1, Rsa1.0_00116.1_g00016.1, Rsa1.0_01214.1_g00004.1, Rsa1.0_00083.1_g00004.1, Rsa1.0_06636.1_g00001.1,
Rsa1.0_04784.1_g00003.1, Rsa1.0_01463.1_g00005.1, Rsa1.0_06319.1_g00001.1, Rsa1.0_07692.1_g00002.1, Rsa1.0_04387.1_g00002.1, Rsa1.0_00090.1_g00028.1, Rsa1.0_01153.1_g00003.1, Rsa1.0_01926.1_g00004.1, Rsa1.0_02099.1_g00006.1, Rsa1.0_00450.1_g00010.1, Rsa1.0_00808.1_g00006.1, Rsa1.0_00122.1_g00028.1, Rsa1.0_00119.1_g00053.1, Rsa1.0_02099.1_g00003.1, Rsa1.0_00092.1_g00059.1, Rsa1.0_01355.1_g00014.1, Rsa1.0_00469.1_g00016.1, Rsa1.0_00155.1_g00010.1, Rsa1.0_06968.1_g00003.1

Targets with a motif in a conserved element (623):
Rsa1.0_00001.1_g00069.1, Rsa1.0_00002.1_g00048.1, Rsa1.0_00002.1_g00059.1, Rsa1.0_00002.1_g00067.1, Rsa1.0_00002.1_g00100.1, Rsa1.0_00003.1_g00052.1, Rsa1.0_00006.1_g00042.1, Rsa1.0_00008.1_g00007.1, Rsa1.0_00008.1_g00008.1, Rsa1.0_00009.1_g00015.1, Rsa1.0_00009.1_g00017.1, Rsa1.0_00009.1_g00018.1, Rsa1.0_00010.1_g00030.1, Rsa1.0_00014.1_g00025.1, Rsa1.0_00015.1_g00039.1, Rsa1.0_00016.1_g00001.1, Rsa1.0_00016.1_g00029.1, Rsa1.0_00016.1_g00066.1, Rsa1.0_00016.1_g00077.1, Rsa1.0_00019.1_g00070.1, Rsa1.0_00020.1_g00020.1, Rsa1.0_00020.1_g00025.1, Rsa1.0_00021.1_g00001.1, Rsa1.0_00025.1_g00049.1, Rsa1.0_00026.1_g00002.1,
Rsa1.0_00026.1_g00058.1, Rsa1.0_00030.1_g00001.1, Rsa1.0_00030.1_g00011.1, Rsa1.0_00031.1_g00007.1, Rsa1.0_00031.1_g00022.1, Rsa1.0_00031.1_g00026.1, Rsa1.0_00031.1_g00036.1, Rsa1.0_00033.1_g00022.1, Rsa1.0_00033.1_g00027.1, Rsa1.0_00034.1_g00006.1, Rsa1.0_00037.1_g00014.1, Rsa1.0_00037.1_g00029.1, Rsa1.0_00038.1_g00034.1, Rsa1.0_00038.1_g00039.1, Rsa1.0_00039.1_g00008.1, Rsa1.0_00039.1_g00009.1, Rsa1.0_00040.1_g00022.1, Rsa1.0_00040.1_g00043.1, Rsa1.0_00043.1_g00031.1, Rsa1.0_00044.1_g00046.1, Rsa1.0_00045.1_g00005.1, Rsa1.0_00045.1_g00032.1, Rsa1.0_00045.1_g00051.1, Rsa1.0_00048.1_g00027.1, Rsa1.0_00055.1_g00039.1,
Rsa1.0_00055.1_g00072.1, Rsa1.0_00056.1_g00014.1, Rsa1.0_00056.1_g00018.1, Rsa1.0_00056.1_g00033.1, Rsa1.0_00056.1_g00053.1, Rsa1.0_00056.1_g00067.1, Rsa1.0_00056.1_g00068.1, Rsa1.0_00056.1_g00071.1, Rsa1.0_00064.1_g00010.1, Rsa1.0_00064.1_g00019.1, Rsa1.0_00064.1_g00050.1, Rsa1.0_00065.1_g00070.1, Rsa1.0_00066.1_g00014.1, Rsa1.0_00067.1_g00051.1, Rsa1.0_00069.1_g00015.1, Rsa1.0_00070.1_g00002.1, Rsa1.0_00071.1_g00016.1, Rsa1.0_00071.1_g00017.1, Rsa1.0_00080.1_g00006.1, Rsa1.0_00082.1_g00005.1, Rsa1.0_00089.1_g00040.1, Rsa1.0_00089.1_g00058.1, Rsa1.0_00093.1_g00011.1, Rsa1.0_00093.1_g00017.1, Rsa1.0_00094.1_g00010.1,
Rsa1.0_00097.1_g00013.1, Rsa1.0_00097.1_g00018.1, Rsa1.0_00104.1_g00025.1, Rsa1.0_00105.1_g00002.1, Rsa1.0_00107.1_g00013.1, Rsa1.0_00107.1_g00014.1, Rsa1.0_00107.1_g00028.1, Rsa1.0_00108.1_g00001.1, Rsa1.0_00108.1_g00004.1, Rsa1.0_00108.1_g00080.1, Rsa1.0_00110.1_g00030.1, Rsa1.0_00111.1_g00019.1, Rsa1.0_00111.1_g00071.1, Rsa1.0_00113.1_g00009.1, Rsa1.0_00114.1_g00027.1, Rsa1.0_00115.1_g00011.1, Rsa1.0_00115.1_g00016.1, Rsa1.0_00115.1_g00017.1, Rsa1.0_00116.1_g00038.1, Rsa1.0_00117.1_g00015.1, Rsa1.0_00121.1_g00039.1, Rsa1.0_00122.1_g00011.1, Rsa1.0_00123.1_g00012.1, Rsa1.0_00123.1_g00039.1, Rsa1.0_00124.1_g00001.1,
Rsa1.0_00127.1_g00032.1, Rsa1.0_00127.1_g00034.1, Rsa1.0_00128.1_g00015.1, Rsa1.0_00131.1_g00057.1, Rsa1.0_00131.1_g00060.1, Rsa1.0_00134.1_g00035.1, Rsa1.0_00136.1_g00022.1, Rsa1.0_00139.1_g00046.1, Rsa1.0_00141.1_g00006.1, Rsa1.0_00141.1_g00016.1, Rsa1.0_00142.1_g00021.1, Rsa1.0_00146.1_g00025.1, Rsa1.0_00153.1_g00016.1, Rsa1.0_00153.1_g00032.1, Rsa1.0_00157.1_g00014.1, Rsa1.0_00161.1_g00028.1, Rsa1.0_00163.1_g00015.1, Rsa1.0_00166.1_g00002.1, Rsa1.0_00168.1_g00008.1, Rsa1.0_00172.1_g00011.1, Rsa1.0_00173.1_g00010.1, Rsa1.0_00176.1_g00010.1, Rsa1.0_00176.1_g00026.1, Rsa1.0_00178.1_g00009.1, Rsa1.0_00179.1_g00011.1,
Rsa1.0_00180.1_g00009.1, Rsa1.0_00185.1_g00011.1, Rsa1.0_00192.1_g00022.1, Rsa1.0_00193.1_g00028.1, Rsa1.0_00194.1_g00003.1, Rsa1.0_00195.1_g00019.1, Rsa1.0_00195.1_g00034.1, Rsa1.0_00196.1_g00010.1, Rsa1.0_00198.1_g00027.1, Rsa1.0_00198.1_g00028.1, Rsa1.0_00200.1_g00004.1, Rsa1.0_00200.1_g00021.1, Rsa1.0_00208.1_g00008.1, Rsa1.0_00215.1_g00019.1, Rsa1.0_00216.1_g00005.1, Rsa1.0_00218.1_g00012.1, Rsa1.0_00218.1_g00018.1, Rsa1.0_00220.1_g00016.1, Rsa1.0_00221.1_g00013.1, Rsa1.0_00222.1_g00004.1, Rsa1.0_00227.1_g00011.1, Rsa1.0_00230.1_g00005.1, Rsa1.0_00235.1_g00005.1, Rsa1.0_00240.1_g00022.1, Rsa1.0_00241.1_g00009.1,
Rsa1.0_00248.1_g00013.1, Rsa1.0_00254.1_g00005.1, Rsa1.0_00260.1_g00008.1, Rsa1.0_00262.1_g00019.1, Rsa1.0_00265.1_g00021.1, Rsa1.0_00269.1_g00009.1, Rsa1.0_00269.1_g00021.1, Rsa1.0_00269.1_g00045.1, Rsa1.0_00270.1_g00004.1, Rsa1.0_00270.1_g00007.1, Rsa1.0_00273.1_g00023.1, Rsa1.0_00273.1_g00024.1, Rsa1.0_00275.1_g00021.1, Rsa1.0_00278.1_g00002.1, Rsa1.0_00280.1_g00003.1, Rsa1.0_00284.1_g00018.1, Rsa1.0_00285.1_g00015.1, Rsa1.0_00288.1_g00012.1, Rsa1.0_00294.1_g00003.1, Rsa1.0_00294.1_g00004.1, Rsa1.0_00294.1_g00020.1, Rsa1.0_00296.1_g00018.1, Rsa1.0_00297.1_g00014.1, Rsa1.0_00302.1_g00017.1, Rsa1.0_00303.1_g00012.1,
Rsa1.0_00305.1_g00023.1, Rsa1.0_00306.1_g00002.1, Rsa1.0_00323.1_g00024.1, Rsa1.0_00326.1_g00006.1, Rsa1.0_00329.1_g00038.1, Rsa1.0_00332.1_g00005.1, Rsa1.0_00333.1_g00011.1, Rsa1.0_00335.1_g00009.1, Rsa1.0_00336.1_g00010.1, Rsa1.0_00336.1_g00030.1, Rsa1.0_00336.1_g00035.1, Rsa1.0_00339.1_g00013.1, Rsa1.0_00341.1_g00039.1, Rsa1.0_00354.1_g00022.1, Rsa1.0_00354.1_g00034.1, Rsa1.0_00356.1_g00010.1, Rsa1.0_00360.1_g00002.1, Rsa1.0_00361.1_g00009.1, Rsa1.0_00361.1_g00010.1, Rsa1.0_00363.1_g00009.1, Rsa1.0_00374.1_g00006.1, Rsa1.0_00374.1_g00016.1, Rsa1.0_00376.1_g00015.1, Rsa1.0_00377.1_g00008.1, Rsa1.0_00382.1_g00021.1,
Rsa1.0_00384.1_g00012.1, Rsa1.0_00386.1_g00001.1, Rsa1.0_00387.1_g00004.1, Rsa1.0_00396.1_g00021.1, Rsa1.0_00400.1_g00007.1, Rsa1.0_00405.1_g00006.1, Rsa1.0_00407.1_g00002.1, Rsa1.0_00407.1_g00021.1, Rsa1.0_00409.1_g00006.1, Rsa1.0_00410.1_g00017.1, Rsa1.0_00413.1_g00008.1, Rsa1.0_00415.1_g00012.1, Rsa1.0_00417.1_g00022.1, Rsa1.0_00418.1_g00018.1, Rsa1.0_00419.1_g00001.1, Rsa1.0_00423.1_g00003.1, Rsa1.0_00427.1_g00029.1, Rsa1.0_00428.1_g00004.1, Rsa1.0_00439.1_g00010.1, Rsa1.0_00442.1_g00003.1, Rsa1.0_00451.1_g00036.1, Rsa1.0_00453.1_g00018.1, Rsa1.0_00457.1_g00019.1, Rsa1.0_00457.1_g00029.1, Rsa1.0_00457.1_g00038.1,
Rsa1.0_00464.1_g00016.1, Rsa1.0_00464.1_g00018.1, Rsa1.0_00467.1_g00004.1, Rsa1.0_00471.1_g00010.1, Rsa1.0_00471.1_g00012.1, Rsa1.0_00473.1_g00021.1, Rsa1.0_00476.1_g00014.1, Rsa1.0_00476.1_g00035.1, Rsa1.0_00476.1_g00036.1, Rsa1.0_00481.1_g00009.1, Rsa1.0_00482.1_g00012.1, Rsa1.0_00487.1_g00002.1, Rsa1.0_00491.1_g00011.1, Rsa1.0_00502.1_g00012.1, Rsa1.0_00502.1_g00017.1, Rsa1.0_00507.1_g00003.1, Rsa1.0_00507.1_g00013.1, Rsa1.0_00515.1_g00007.1, Rsa1.0_00516.1_g00004.1, Rsa1.0_00518.1_g00011.1, Rsa1.0_00522.1_g00015.1, Rsa1.0_00539.1_g00004.1, Rsa1.0_00541.1_g00018.1, Rsa1.0_00542.1_g00002.1, Rsa1.0_00545.1_g00002.1,
Rsa1.0_00553.1_g00016.1, Rsa1.0_00554.1_g00010.1, Rsa1.0_00556.1_g00029.1, Rsa1.0_00564.1_g00016.1, Rsa1.0_00568.1_g00015.1, Rsa1.0_00572.1_g00011.1, Rsa1.0_00577.1_g00021.1, Rsa1.0_00582.1_g00008.1, Rsa1.0_00584.1_g00005.1, Rsa1.0_00588.1_g00009.1, Rsa1.0_00589.1_g00018.1, Rsa1.0_00595.1_g00021.1, Rsa1.0_00605.1_g00009.1, Rsa1.0_00607.1_g00010.1, Rsa1.0_00610.1_g00007.1, Rsa1.0_00610.1_g00009.1, Rsa1.0_00616.1_g00003.1, Rsa1.0_00621.1_g00010.1, Rsa1.0_00622.1_g00004.1, Rsa1.0_00631.1_g00005.1, Rsa1.0_00632.1_g00018.1, Rsa1.0_00637.1_g00007.1, Rsa1.0_00638.1_g00010.1, Rsa1.0_00647.1_g00006.1, Rsa1.0_00651.1_g00022.1,
Rsa1.0_00655.1_g00008.1, Rsa1.0_00655.1_g00016.1, Rsa1.0_00663.1_g00016.1, Rsa1.0_00679.1_g00013.1, Rsa1.0_00683.1_g00004.1, Rsa1.0_00696.1_g00006.1, Rsa1.0_00696.1_g00007.1, Rsa1.0_00702.1_g00007.1, Rsa1.0_00708.1_g00008.1, Rsa1.0_00709.1_g00007.1, Rsa1.0_00712.1_g00014.1, Rsa1.0_00741.1_g00014.1, Rsa1.0_00757.1_g00005.1, Rsa1.0_00757.1_g00011.1, Rsa1.0_00760.1_g00002.1, Rsa1.0_00789.1_g00012.1, Rsa1.0_00800.1_g00018.1, Rsa1.0_00801.1_g00003.1, Rsa1.0_00802.1_g00007.1, Rsa1.0_00810.1_g00011.1, Rsa1.0_00813.1_g00004.1, Rsa1.0_00813.1_g00005.1, Rsa1.0_00816.1_g00028.1, Rsa1.0_00829.1_g00003.1, Rsa1.0_00841.1_g00004.1,
Rsa1.0_00851.1_g00010.1, Rsa1.0_00855.1_g00007.1, Rsa1.0_00862.1_g00010.1, Rsa1.0_00866.1_g00002.1, Rsa1.0_00867.1_g00008.1, Rsa1.0_00867.1_g00009.1, Rsa1.0_00869.1_g00006.1, Rsa1.0_00874.1_g00010.1, Rsa1.0_00875.1_g00017.1, Rsa1.0_00876.1_g00008.1, Rsa1.0_00877.1_g00008.1, Rsa1.0_00880.1_g00003.1, Rsa1.0_00880.1_g00010.1, Rsa1.0_00883.1_g00013.1, Rsa1.0_00893.1_g00008.1, Rsa1.0_00893.1_g00012.1, Rsa1.0_00899.1_g00003.1, Rsa1.0_00914.1_g00003.1, Rsa1.0_00923.1_g00019.1, Rsa1.0_00925.1_g00009.1, Rsa1.0_00936.1_g00001.1, Rsa1.0_00966.1_g00004.1, Rsa1.0_00966.1_g00007.1, Rsa1.0_00980.1_g00001.1, Rsa1.0_00990.1_g00011.1,
Rsa1.0_00990.1_g00013.1, Rsa1.0_00991.1_g00014.1, Rsa1.0_01000.1_g00009.1, Rsa1.0_01006.1_g00008.1, Rsa1.0_01010.1_g00011.1, Rsa1.0_01011.1_g00006.1, Rsa1.0_01018.1_g00001.1, Rsa1.0_01029.1_g00016.1, Rsa1.0_01029.1_g00017.1, Rsa1.0_01032.1_g00004.1, Rsa1.0_01034.1_g00002.1, Rsa1.0_01046.1_g00006.1, Rsa1.0_01048.1_g00002.1, Rsa1.0_01061.1_g00004.1, Rsa1.0_01061.1_g00005.1, Rsa1.0_01061.1_g00009.1, Rsa1.0_01064.1_g00011.1, Rsa1.0_01078.1_g00009.1, Rsa1.0_01092.1_g00001.1, Rsa1.0_01095.1_g00005.1, Rsa1.0_01105.1_g00008.1, Rsa1.0_01105.1_g00011.1, Rsa1.0_01108.1_g00005.1, Rsa1.0_01108.1_g00006.1, Rsa1.0_01126.1_g00003.1,
Rsa1.0_01130.1_g00003.1, Rsa1.0_01136.1_g00002.1, Rsa1.0_01148.1_g00007.1, Rsa1.0_01149.1_g00008.1, Rsa1.0_01156.1_g00004.1, Rsa1.0_01156.1_g00005.1, Rsa1.0_01168.1_g00006.1, Rsa1.0_01170.1_g00003.1, Rsa1.0_01204.1_g00009.1, Rsa1.0_01207.1_g00005.1, Rsa1.0_01234.1_g00006.1, Rsa1.0_01236.1_g00010.1, Rsa1.0_01248.1_g00002.1, Rsa1.0_01254.1_g00004.1, Rsa1.0_01283.1_g00009.1, Rsa1.0_01283.1_g00010.1, Rsa1.0_01320.1_g00003.1, Rsa1.0_01320.1_g00005.1, Rsa1.0_01354.1_g00005.1, Rsa1.0_01390.1_g00001.1, Rsa1.0_01393.1_g00006.1, Rsa1.0_01400.1_g00005.1, Rsa1.0_01401.1_g00009.1, Rsa1.0_01405.1_g00002.1, Rsa1.0_01405.1_g00011.1,
Rsa1.0_01411.1_g00009.1, Rsa1.0_01415.1_g00007.1, Rsa1.0_01451.1_g00002.1, Rsa1.0_01470.1_g00002.1, Rsa1.0_01478.1_g00001.1, Rsa1.0_01478.1_g00002.1, Rsa1.0_01495.1_g00011.1, Rsa1.0_01519.1_g00008.1, Rsa1.0_01528.1_g00005.1, Rsa1.0_01531.1_g00006.1, Rsa1.0_01540.1_g00005.1, Rsa1.0_01556.1_g00002.1, Rsa1.0_01559.1_g00010.1, Rsa1.0_01561.1_g00007.1, Rsa1.0_01561.1_g00009.1, Rsa1.0_01584.1_g00008.1, Rsa1.0_01588.1_g00006.1, Rsa1.0_01595.1_g00006.1, Rsa1.0_01620.1_g00003.1, Rsa1.0_01625.1_g00010.1, Rsa1.0_01626.1_g00007.1, Rsa1.0_01632.1_g00016.1, Rsa1.0_01654.1_g00003.1, Rsa1.0_01656.1_g00006.1, Rsa1.0_01667.1_g00010.1,
Rsa1.0_01682.1_g00006.1, Rsa1.0_01696.1_g00019.1, Rsa1.0_01704.1_g00001.1, Rsa1.0_01717.1_g00007.1, Rsa1.0_01753.1_g00003.1, Rsa1.0_01757.1_g00002.1, Rsa1.0_01765.1_g00004.1, Rsa1.0_01769.1_g00006.1, Rsa1.0_01776.1_g00007.1, Rsa1.0_01792.1_g00004.1, Rsa1.0_01792.1_g00005.1, Rsa1.0_01798.1_g00009.1, Rsa1.0_01816.1_g00005.1, Rsa1.0_01816.1_g00006.1, Rsa1.0_01829.1_g00007.1, Rsa1.0_01832.1_g00007.1, Rsa1.0_01832.1_g00008.1, Rsa1.0_01855.1_g00006.1, Rsa1.0_01861.1_g00007.1, Rsa1.0_01869.1_g00004.1, Rsa1.0_01876.1_g00005.1, Rsa1.0_01880.1_g00001.1, Rsa1.0_01923.1_g00001.1, Rsa1.0_01923.1_g00002.1, Rsa1.0_01936.1_g00007.1,
Rsa1.0_01940.1_g00001.1, Rsa1.0_01941.1_g00009.1, Rsa1.0_01954.1_g00005.1, Rsa1.0_01958.1_g00009.1, Rsa1.0_01959.1_g00008.1, Rsa1.0_01964.1_g00001.1, Rsa1.0_01964.1_g00003.1, Rsa1.0_01973.1_g00005.1, Rsa1.0_01979.1_g00006.1, Rsa1.0_01979.1_g00007.1, Rsa1.0_01981.1_g00002.1, Rsa1.0_01983.1_g00004.1, Rsa1.0_01986.1_g00002.1, Rsa1.0_01986.1_g00003.1, Rsa1.0_01997.1_g00013.1, Rsa1.0_02004.1_g00007.1, Rsa1.0_02020.1_g00005.1, Rsa1.0_02020.1_g00013.1, Rsa1.0_02029.1_g00007.1, Rsa1.0_02029.1_g00008.1, Rsa1.0_02030.1_g00006.1, Rsa1.0_02034.1_g00003.1, Rsa1.0_02041.1_g00007.1, Rsa1.0_02043.1_g00011.1, Rsa1.0_02064.1_g00006.1,
Rsa1.0_02067.1_g00003.1, Rsa1.0_02089.1_g00002.1, Rsa1.0_02110.1_g00005.1, Rsa1.0_02124.1_g00002.1, Rsa1.0_02130.1_g00002.1, Rsa1.0_02139.1_g00004.1, Rsa1.0_02155.1_g00007.1, Rsa1.0_02161.1_g00008.1, Rsa1.0_02177.1_g00005.1, Rsa1.0_02186.1_g00001.1, Rsa1.0_02206.1_g00003.1, Rsa1.0_02220.1_g00003.1, Rsa1.0_02222.1_g00003.1, Rsa1.0_02223.1_g00003.1, Rsa1.0_02232.1_g00001.1, Rsa1.0_02253.1_g00011.1, Rsa1.0_02266.1_g00008.1, Rsa1.0_02273.1_g00002.1, Rsa1.0_02287.1_g00002.1, Rsa1.0_02288.1_g00006.1, Rsa1.0_02316.1_g00004.1, Rsa1.0_02319.1_g00006.1, Rsa1.0_02386.1_g00007.1, Rsa1.0_02404.1_g00004.1, Rsa1.0_02404.1_g00005.1,
Rsa1.0_02406.1_g00005.1, Rsa1.0_02410.1_g00003.1, Rsa1.0_02415.1_g00001.1, Rsa1.0_02428.1_g00001.1, Rsa1.0_02432.1_g00003.1, Rsa1.0_02476.1_g00007.1, Rsa1.0_02478.1_g00001.1, Rsa1.0_02528.1_g00007.1, Rsa1.0_02559.1_g00002.1, Rsa1.0_02601.1_g00001.1, Rsa1.0_02625.1_g00012.1, Rsa1.0_02654.1_g00001.1, Rsa1.0_02661.1_g00004.1, Rsa1.0_02670.1_g00004.1, Rsa1.0_02674.1_g00004.1, Rsa1.0_02681.1_g00003.1, Rsa1.0_02692.1_g00006.1, Rsa1.0_02718.1_g00007.1, Rsa1.0_02754.1_g00003.1, Rsa1.0_02769.1_g00005.1, Rsa1.0_02777.1_g00003.1, Rsa1.0_02803.1_g00008.1, Rsa1.0_02803.1_g00009.1, Rsa1.0_02851.1_g00002.1, Rsa1.0_02862.1_g00001.1,
Rsa1.0_02863.1_g00002.1, Rsa1.0_02871.1_g00001.1, Rsa1.0_02888.1_g00008.1, Rsa1.0_02901.1_g00004.1, Rsa1.0_02929.1_g00007.1, Rsa1.0_02929.1_g00008.1, Rsa1.0_02931.1_g00001.1, Rsa1.0_02947.1_g00003.1, Rsa1.0_02947.1_g00004.1, Rsa1.0_02962.1_g00002.1, Rsa1.0_02996.1_g00001.1, Rsa1.0_03005.1_g00004.1, Rsa1.0_03168.1_g00002.1, Rsa1.0_03176.1_g00002.1, Rsa1.0_03181.1_g00003.1, Rsa1.0_03191.1_g00007.1, Rsa1.0_03191.1_g00008.1, Rsa1.0_03224.1_g00007.1, Rsa1.0_03246.1_g00002.1, Rsa1.0_03321.1_g00005.1, Rsa1.0_03357.1_g00006.1, Rsa1.0_03357.1_g00007.1, Rsa1.0_03384.1_g00001.1, Rsa1.0_03437.1_g00004.1, Rsa1.0_03463.1_g00004.1,
Rsa1.0_03486.1_g00001.1, Rsa1.0_03487.1_g00006.1, Rsa1.0_03543.1_g00005.1, Rsa1.0_03581.1_g00002.1, Rsa1.0_03592.1_g00004.1, Rsa1.0_03605.1_g00001.1, Rsa1.0_03618.1_g00003.1, Rsa1.0_03620.1_g00001.1, Rsa1.0_03645.1_g00005.1, Rsa1.0_03654.1_g00003.1, Rsa1.0_03662.1_g00002.1, Rsa1.0_03711.1_g00004.1, Rsa1.0_03756.1_g00003.1, Rsa1.0_03761.1_g00003.1, Rsa1.0_03818.1_g00002.1, Rsa1.0_03818.1_g00003.1, Rsa1.0_03848.1_g00001.1, Rsa1.0_03849.1_g00003.1, Rsa1.0_03865.1_g00001.1, Rsa1.0_03926.1_g00005.1, Rsa1.0_03940.1_g00004.1, Rsa1.0_03944.1_g00003.1, Rsa1.0_03960.1_g00001.1, Rsa1.0_03964.1_g00001.1, Rsa1.0_03982.1_g00005.1,
Rsa1.0_04001.1_g00001.1, Rsa1.0_04005.1_g00004.1, Rsa1.0_04029.1_g00001.1, Rsa1.0_04045.1_g00003.1, Rsa1.0_04085.1_g00004.1, Rsa1.0_04123.1_g00001.1, Rsa1.0_04157.1_g00002.1, Rsa1.0_04159.1_g00002.1, Rsa1.0_04184.1_g00003.1, Rsa1.0_04209.1_g00002.1, Rsa1.0_04216.1_g00002.1, Rsa1.0_04229.1_g00001.1, Rsa1.0_04233.1_g00001.1, Rsa1.0_04265.1_g00002.1, Rsa1.0_04285.1_g00002.1, Rsa1.0_04288.1_g00004.1, Rsa1.0_04288.1_g00005.1, Rsa1.0_04358.1_g00002.1, Rsa1.0_04394.1_g00001.1, Rsa1.0_04437.1_g00003.1, Rsa1.0_04458.1_g00003.1, Rsa1.0_04472.1_g00003.1, Rsa1.0_04518.1_g00004.1, Rsa1.0_04599.1_g00003.1, Rsa1.0_04618.1_g00002.1,
Rsa1.0_04677.1_g00001.1, Rsa1.0_04679.1_g00002.1, Rsa1.0_04745.1_g00004.1, Rsa1.0_04747.1_g00001.1, Rsa1.0_04762.1_g00003.1, Rsa1.0_04826.1_g00001.1, Rsa1.0_04872.1_g00003.1, Rsa1.0_04888.1_g00001.1, Rsa1.0_04933.1_g00001.1, Rsa1.0_04983.1_g00001.1, Rsa1.0_05070.1_g00001.1, Rsa1.0_05081.1_g00005.1, Rsa1.0_05168.1_g00001.1, Rsa1.0_05354.1_g00001.1, Rsa1.0_05433.1_g00003.1, Rsa1.0_05545.1_g00002.1, Rsa1.0_05605.1_g00004.1, Rsa1.0_05633.1_g00003.1, Rsa1.0_05636.1_g00001.1, Rsa1.0_05653.1_g00004.1, Rsa1.0_05669.1_g00001.1, Rsa1.0_05708.1_g00001.1, Rsa1.0_05754.1_g00001.1, Rsa1.0_05754.1_g00002.1, Rsa1.0_05858.1_g00003.1,
Rsa1.0_05870.1_g00003.1, Rsa1.0_05944.1_g00001.1, Rsa1.0_05951.1_g00003.1, Rsa1.0_05982.1_g00001.1, Rsa1.0_06225.1_g00002.1, Rsa1.0_06228.1_g00001.1, Rsa1.0_06229.1_g00005.1, Rsa1.0_06246.1_g00001.1, Rsa1.0_06247.1_g00003.1, Rsa1.0_06271.1_g00003.1, Rsa1.0_06344.1_g00001.1, Rsa1.0_06402.1_g00001.1, Rsa1.0_06521.1_g00002.1, Rsa1.0_06521.1_g00003.1, Rsa1.0_06543.1_g00001.1, Rsa1.0_06547.1_g00001.1, Rsa1.0_06561.1_g00002.1, Rsa1.0_06637.1_g00001.1, Rsa1.0_06690.1_g00001.1, Rsa1.0_06781.1_g00001.1, Rsa1.0_06805.1_g00001.1, Rsa1.0_06814.1_g00001.1, Rsa1.0_06950.1_g00003.1
